Organism: Olivibacter domesticus. Proteins placed by automatic annotation (unreviewed entries).

Sub-pathway: CDP-diacylglycerol from sn-glycerol 3-phosphate
Step 3 of 3: phosphatidate cytidylyltransferase (EC 2.7.7.41). Genes: SAMN05661044_03085 (A0A1H7S5Q0)
  a 1,2-diacyl-sn-glycero-3-phosphate + CTP + H(+) = a CDP-1,2-diacyl-sn-glycerol + diphosphate [RHEA:16229]

Pathway: CDP-diacylglycerol biosynthesis (phospholipid metabolism) in Olivibacter domesticus.
